A KEGG organism pathway
Organism: Klebsiella electrica (Prokaryotes > Bacteria > Enterobacteria > Klebsiella)
Derived from the reference map by orthology, which does not show that the pathway is active here.

## Reactions
- Malonyl-CoA + Acyl-carrier protein => Malonyl-[acyl-carrier protein]. Malonyl-CoA + Acyl-carrier protein <=> CoA + Malonyl-[acyl-carrier protein] (R01626, EC 2.3.1.39). Catalysed by [acyl-carrier-protein] S-malonyltransferase: fabD_2 (electrica_03162).
- Apo-[acyl-carrier protein] => Acyl-carrier protein. CoA + Apo-[acyl-carrier protein] <=> Adenosine 3',5'-bisphosphate + Acyl-carrier protein (R01625, EC 2.7.8.7). Catalysed by holo-[acyl-carrier protein] synthase: acpS (electrica_01201); enterobactin synthetase component D / holo-[acyl-carrier protein] synthase: electrica_03717.

## Other genes on the map
- /: holo-[acyl-carrier protein] synthase [EC:6.3.2.14 2.7.8.7]
- acpP (electrica_03160): Acyl carrier protein [K02078]

The pathway described above: Mycolic acid biosynthesis - Klebsiella electrica
KEGG pathway ree00074
Class: Metabolism > Lipid metabolism

Mycolic acids are alpha-alkyl, beta-hydroxy long-chain fatty acids, which are essential components of the cell walls of mycobacteria and related bacteria such as Nocardia and Rhodococcus. The structures of mycolic acids are composed of a meromycolic chain and an alpha-branch. Functional groups and carbon chain lengths vary depending on the genus, species and strain levels of bacteria. Corynebacteria also synthesize mycolic acids, called corynomycolic acids, which are shorter and less modified than mycobacterial mycolic acids. In mycobacteria, the biosynthetic pathway starts with de novo synthesis and elongation of fatty acids by FAS I and FAS II, respectively. FAS II products undergo further elongation, desaturation and modification to produce meromycolic acids, while carboxylation of very-long-chain acyl-CoA further elongated by FAS I yields carboxyacyl-CoA (alpha-branch). Mycolic beta-ketoester formed by condensation of the activated meromycolic chain and the carboxylated acyl chain, upon reduction, leads to the mature mycolate, TMM (trehalose monomycolate). Mycolyltransferase (Ag85) then catalyzes the transfer of a mycolate from TMM to the cell wall arabinogalactan and to other TMMs to form mAGP and TDM (trehalose dimycolate), respectively.
